# Predicted complex NPY2R-RTL8C
Organism: Homo sapiens
Complex Portal accession: CPX-21594

Components:
- RTL8C (Retrotransposon Gag-like protein 8C, UniProt A6ZKI3)
- NPY2R (Neuropeptide Y receptor type 2, UniProt P49146)

hu.MAP: huMAP3_00667.1
Evidence: machine learning method evidence used in automatic assertion (ECO:0008004)